Organism: Homo sapiens
Evidence: text mining, prediction, high-throughput screens or automatic expansion of pathway diagrams; not curated as such by hand

Text-mined or predicted regulation:
- Transcription factors without a cited paper, each regulates transcription of [this gene product]: BATF, CDX2, GTF2B, HOXB13, SATB1, TBX21, TCF7 [ReMap, DoRothEA confidence D]; CEBPA [ARACNe-GTEx, PAZAR, DoRothEA confidence D]; CTCF, E2F1, ETS1, FOS, FOXA1, GATA2, GATA3, HNF4A, STAT1, TFAP2C [PAZAR, DoRothEA confidence D]; NFATC1 [HOCOMOCO, ReMap, DoRothEA confidence C]

Target: STK38L
Identifier: Q9Y2H1
Protein name: Serine/threonine-protein kinase 38-like